L-lysine biosynthesis via DAP pathway in Thermogemmatispora aurantia

Class: Amino-acid biosynthesis. Proteins placed by automatic annotation (unreviewed entries).

Sub-pathway: (S)-tetrahydrodipicolinate from L-aspartate
Step 1 of 4: aspartate kinase (EC 2.7.2.4). Genes: KTAU_11370 (A0A5J4K747)
  L-aspartate + ATP = 4-phospho-L-aspartate + ADP [RHEA:23776]
